Organism: Pedobacter suwonensis. Proteins placed by automatic annotation (unreviewed entries).

Sub-pathway: heme O from protoheme
Step 1 of 1: heme o synthase (EC 2.5.1.141). Genes: ctaB (SAMN04488511_117134, A0A1I0U0I1)
  heme b + (2E,6E)-farnesyl diphosphate + H2O = Fe(II)-heme o + diphosphate [RHEA:28070]

Pathway: heme O biosynthesis (porphyrin-containing compound metabolism) in Pedobacter suwonensis.
